D-Glutamine and D-glutamate metabolism in Staphylococcus roterodami
Subsystem of 2699836.3 (emmamglass/ProbioticsAndWomensHealth), a genome-scale metabolic model of Staphylococcus roterodami. It holds 3 reactions and 4 genes.
The model file names no subsystems; reactions are grouped by the subsystem or pathway that their identifiers have in BiGG, VMH, KEGG or MetaCyc, so a group may be only a fragment of its pathway.
Identifiers like suh:SAMSHR1132_15900 are KEGG genes, often of other species, which seem to stand in for this genome's matching genes.

reaction | equation | compartment | EC | gene rule | PMID
rxn02286_c: UDP-N-acetylmuramate:L-alanine ligase (ADP-forming) | UDP-MurNAc + ATP + L-Alanine → UDP-N-acetylmuramoyl-L-alanine + ADP + Phosphate + H+ | cytosol | 6.3.2.8 | suh:SAMSHR1132_15900 or metz:METMT2_0819 | -
rxn02008_c: UDP-N-acetylmuramoyl-L-alanine:D-glutamate ligase(ADP-forming) | D-Glutamate + UDP-N-acetylmuramoyl-L-alanine + ATP → UDP-N-acetylmuramoyl-L-alanyl-D-glutamate + ADP + Phosphate + H+ | cytosol | 6.3.2.9 | suh:SAMSHR1132_10250 | -
rxn00193_c: Glutamate Racemase | L-Glutamate ⇌ D-Glutamate | cytosol | 5.1.1.3 | suh:SAMSHR1132_09960 | -

Genes: suh:SAMSHR1132_15900, metz:METMT2_0819, suh:SAMSHR1132_10250, suh:SAMSHR1132_09960